Lipopolysaccharide biosynthesis in Gemmata massiliana

Class: Bacterial outer membrane biogenesis. Proteins placed by automatic annotation (unreviewed entries).

Member: 3-deoxy-8-phosphooctulonate synthase (EC 2.5.1.55). Genes: kdsA (SOIL9_38930, A0A6P2CXU2)
  D-arabinose 5-phosphate + phosphoenolpyruvate + H2O = 3-deoxy-alpha-D-manno-2-octulosonate-8-phosphate + phosphate [RHEA:14053]
